TCA cycle, glyoxylate bypass in Pukyongiella litopenaei SH-1

Genome GCF_003008555.2 (Alphaproteobacteria); 1 of 2 orthologous groups present.

- AceB, Malate synthase (COG2225; EC 2.3.3.9): C6Y53_RS13940 (WP_106472977.1, 715 aa)
  glyoxylate + acetyl-CoA + H2O = (S)-malate + CoA + H(+)
Not found in this genome: AceA (COG2224)
